Organism: Mycobacterium marinum M, genome GCF_000018345.1 (Actinomycetota); 6 of 9 orthologous groups of one pathway present.

- SecA, Preprotein translocase subunit SecA (COG0653): MMAR_RS06460 (WP_012393172.1, 950 aa), MMAR_RS13450 (WP_041324640.1, 778 aa)
- SecE, Preprotein translocase subunit SecE (COG0690): MMAR_RS04780 (WP_012392886.1, 162 aa)
- SecY, Preprotein translocase subunit SecY (COG0201): MMAR_RS05290 (WP_011739091.1, 441 aa)
- Srp, Signal recognition particle GTPase Srp/Ffh (COG0541): MMAR_RS08880 (WP_012393595.1, 529 aa)
- FtsY, Signal recognition particle GTPase FtsY (COG0552): MMAR_RS08850 (WP_012393590.1, 458 aa)
- YidC, Membrane protein insertase Oxa1/YidC/SpoIIIJ (COG0706): MMAR_RS27535 (WP_012396983.1, 371 aa)
Not found in this genome: SecB (COG1952), SecG (COG1314), Oxa1 (COG1422)

Pathway or system: Sec pathway.
